Klk1b8
Organism: Mus musculus (translated from human by orthology)
Evidence: text mining, prediction, high-throughput screens or automatic expansion of pathway diagrams; not curated as such by hand
Identifier: P07628
Protein name: Kallikrein 1-related peptidase b8

Text-mined or predicted regulation:
1. Signalling regulators without a cited paper, each acts on Klk1b8: Jak2 [Li2012]
2. Ncor2 induces transcription of Klk1b8 [ExTRI; PMID 20568894, 22695118]
3. Elf3 (ETS-related transcription factor Elf-3) induces transcription of Klk1b8 [ExTRI; PMID 10506207]
4. Elf5 (ETS-related transcription factor Elf-5) induces transcription of Klk1b8 [ExTRI; PMID 10506207]
5. Esr1 (Estrogen receptor) induces transcription of Klk1b8 [ExTRI; PMID 18092350]
6. Foxn1 (Forkhead box protein N1) induces transcription of Klk1b8 [ExTRI; PMID 12111703]
7. Hoxb13 (Homeobox protein Hox-B13) induces transcription of Klk1b8 [ExTRI; PMID 15604291]
8. Id1 (DNA-binding protein inhibitor ID-1) induces transcription of Klk1b8 [ExTRI; PMID 14688027]
9. Myc (Myc proto-oncogene protein) induces transcription of Klk1b8 [ExTRI; PMID 21541973]
10. Ncoa1 (Nuclear receptor coactivator 1) induces transcription of Klk1b8 [ExTRI; PMID 15923603]
11. Ncor1 induces transcription of Klk1b8 [ExTRI; PMID 20568894]
12. Nono (Non-POU domain-containing octamer-binding protein) induces transcription of Klk1b8 [ExTRI; PMID 12672026]
13. Nr2c1 (Nuclear receptor subfamily 2 group C member 1) induces transcription of Klk1b8 [ExTRI; PMID 12949936]
14. Pax6 (Paired box protein Pax-6) induces transcription of Klk1b8 [ExTRI; PMID 19790232]
15. Pura (Transcriptional activator protein Pur-alpha) induces transcription of Klk1b8 [ExTRI; PMID 19267365]
16. Smarcc1 (SWI/SNF complex subunit SMARCC1) induces transcription of Klk1b8 [ExTRI; PMID 15923603]
17. Sp2 induces transcription of Klk1b8 [ExTRI; PMID 14726517]
18. Tbp (TATA-box-binding protein) induces transcription of Klk1b8 [ExTRI; PMID 19325002]
19. Vdr (Vitamin D3 receptor) induces transcription of Klk1b8 [ExTRI; PMID 16508948]
20. Znf263 (Zinc finger protein 263) regulates transcription of Klk1b8 [PAZAR, DoRothEA confidence D; PMID 19887448]
21. Transcription factors without a cited paper, each regulates transcription of Klk1b8: Ctcf, Fos, Tfap2c [PAZAR, DoRothEA confidence D]; E2f1, E2f4 [RegNetwork, TRED, DoRothEA confidence D]; Erg, Mycn [IntAct, DoRothEA confidence D]